# ALG11
Organism: Homo sapiens

Predicted complexes listed under this subunit:
TMEM213, ALG11 [hu.MAP3]
TMEM213, CSPG5, ALG11 [hu.MAP3]